Carbohydrate-active enzymes of one genome, by CAZy family (locus or protein name [GenBank protein]).
Glycoside Hydrolases (GH) in 6 proteins; GlycosylTransferases (GT) in 25 proteins; Carbohydrate Esterases (CE) in 3 proteins; Carbohydrate-Binding Modules (CBM) in 3 proteins

GH23 (1): I6H56_05195 [QQB74851.1]
GH73 (1): I6H56_03730 [QQB74577.1]
GH77 (1): I6H56_08450 (MalQ) [QQB73346.1]
GH191 (1): I6H56_10390 [QQB75052.1]
GT1 (1): I6H56_03940 [QQB74616.1]
GT2 (3): I6H56_03950 [QQB74618.1]; I6H56_07260 [QQB73117.1]; I6H56_10190 [QQB73674.1]
GT4 (3): I6H56_03285 [QQB74491.1]; I6H56_03275 [QQB74489.1]; I6H56_06180 [QQB72909.1]
GT4+CE4 (1): I6H56_05690 [QQB74943.1]
GT5 (1): I6H56_08475 [QQB73351.1]
GT9 (5): I6H56_06170 [QQB72907.1]; I6H56_10180 [QQB73672.1]; I6H56_10185 [QQB73673.1]; I6H56_10170 [QQB73670.1]; I6H56_07800 [QQB73222.1]
GT19 (1): I6H56_09940 (LpxB) [QQB73626.1]
GT28 (1): I6H56_11530 (MurG) [QQB73914.1]
GT30 (1): I6H56_03660 (TrmB) [QQB74563.1]
GT35 (1): I6H56_08455 [QQB73347.1]
GT51 (2): I6H56_10020 (PbpC) [QQB73641.1]; I6H56_10265 [QQB73689.1]
GT56 (1): I6H56_03295 [QQB74493.1]
GT104 (1): I6H56_09175 (EarP) [QQB73488.1]
GT119 (2): I6H56_07585 (RodA) [QQB73179.1]; I6H56_02165 [QQB74302.1]
GT121 (1): I6H56_06195 [QQB72912.1]
CE9 (1): I6H56_07050 (NagA) [QQB73076.1]
CE11 (1): I6H56_09960 (LpxC) [QQB73630.1]
CBM48+GH13 (2): I6H56_08770 [QQB73408.1]; I6H56_08460 (GlgB) [QQB73348.1]
CBM50+CBM50 (1): I6H56_10490 [QQB73730.1]

Name of this entry: Fusobacterium canifelinum FDAARGOS_999.